# Coenzyme metabolism > tetrapyrrol biosynthesis > protoporphyrin IX formation > protoporphyrinogen IX oxidase

Organism: Oropetium thomaeum
Source: MapMan bin assignment (PLAZA 5.0)

Genes assigned to this bin (1):
- Ot_Chr3_gn33931

Identifier: 7.12.4.3
Parent bin: Coenzyme metabolism > tetrapyrrol biosynthesis > protoporphyrin IX formation
